Ubiquinone and other terpenoid-quinone biosynthesis - Cellulomonas shaoxiangyii
KEGG pathway celz00130
Organism: Cellulomonas shaoxiangyii (Prokaryotes > Bacteria > Actinomycetota > Cellulomonas)
Derived from the reference map by orthology, which does not show that the pathway is active here.
Class: Metabolism > Metabolism of cofactors and vitamins

Ubiquinone (UQ), also called coenzyme Q, and plastoquinone (PQ) are electron carriers in oxidative phosphorylation and photosynthesis, respectively. The quinoid nucleus of ubiquinone is derived from the shikimate pathway; 4-hydroxybenzoate is directly formed from chorismate in bacteria, while it can be formed from either chorismate or tyrosine in yeast. The following biosynthesis of terpenoid moiety involves reactions of prenylation, decarboxylation, and three hydroxylations alternating with three methylations. The order of these reactions are somewhat different between bacteria and yeast. Phylloquinone (vitamin K1), menaquinone (vitamin K2), and tocopherol (vitamin E) are fat-soluble vitamins. Phylloquinone is a compound present in all photosynthetic plants serving as a cofactor for photosystem I-mediated electron transport. Menaquinone is an obligatory component of the electron-transfer pathway in bacteria.

Menaquinone biosynthesis, chorismate (+ polyprenyl-PP) => menaquinol (module M00116, partly present)
1) Chorismate <=> Isochorismate (R01717, EC 5.4.4.2). Catalysed by menaquinone-specific isochorismate synthase: E5225_04055.
2) Isochorismate => 2-Succinyl-5-enolpyruvyl-6-hydroxy-3-cyclohexene-1-carboxylate. Isochorismate + 2-Oxoglutarate <=> 2-Succinyl-5-enolpyruvyl-6-hydroxy-3-cyclohexene-1-carboxylate + CO2 (R08165, EC 2.2.1.9). Catalysed by 2-succinyl-5-enolpyruvyl-6-hydroxy-3-cyclohexene-1-carboxylate synthase: menD (E5225_04045).
3) 2-Succinyl-5-enolpyruvyl-6-hydroxy-3-cyclohexene-1-carboxylate => (1R,6R)-6-Hydroxy-2-succinylcyclohexa-2,4-diene-1-carboxylate. Reaction R08166. No gene is listed for this step.
4) (1R,6R)-6-Hydroxy-2-succinylcyclohexa-2,4-diene-1-carboxylate => 2-Succinylbenzoate. 2-Succinylbenzoate + H2O <=> (1R,6R)-6-Hydroxy-2-succinylcyclohexa-2,4-diene-1-carboxylate (R04031, EC 4.2.1.113). Catalysed by o-succinylbenzoate synthase: E5225_04040.
5) 2-Succinylbenzoate => 2-Succinylbenzoyl-CoA. ATP + 2-Succinylbenzoate + CoA <=> AMP + Diphosphate + 2-Succinylbenzoyl-CoA (R04030, EC 6.2.1.26). Catalysed by o-succinylbenzoate---CoA ligase: E5225_04020.
6) 2-Succinylbenzoyl-CoA <=> 1,4-Dihydroxy-2-naphthoyl-CoA. 2-Succinylbenzoyl-CoA <=> 1,4-Dihydroxy-2-naphthoyl-CoA + H2O (R07263, EC 4.1.3.36). Catalysed by naphthoate synthase: E5225_04035.
7) 1,4-Dihydroxy-2-naphthoyl-CoA => 1,4-Dihydroxy-2-naphthoate. Reaction R07262. No gene is listed for this step.
8) 1,4-Dihydroxy-2-naphthoate + all-trans-Polyprenyl diphosphate => Demethylmenaquinol. all-trans-Polyprenyl diphosphate + 1,4-Dihydroxy-2-naphthoate <=> Demethylmenaquinol + Diphosphate + CO2 (R10757, EC 2.5.1.74). Catalysed by 1,4-dihydroxy-2-naphthoate polyprenyltransferase: E5225_04015.
9) Demethylmenaquinol => Menaquinol. Demethylmenaquinol + S-Adenosyl-L-methionine <=> Menaquinol + S-Adenosyl-L-homocysteine (R09736, EC 2.1.1.163). Catalysed by demethylmenaquinone methyltransferase / 2-methoxy-6-polyprenyl-1,4-benzoquinol methylase: E5225_04060.

Further reactions
  2-Methoxy-6-all-trans-polyprenyl-1,4-benzoquinol => 5-Methoxy-2-methyl-3-(all-trans-polyprenyl)benzene-1,4-diol. S-Adenosyl-L-methionine + 2-Methoxy-6-all-trans-polyprenyl-1,4-benzoquinol <=> S-Adenosyl-L-homocysteine + 5-Methoxy-2-methyl-3-(all-trans-polyprenyl)benzene-1,4-diol (R09737, EC 2.1.1.201). Catalysed by demethylmenaquinone methyltransferase / 2-methoxy-6-polyprenyl-1,4-benzoquinol methylase: E5225_04060.
  Phylloquinone => Phylloquinol. Phylloquinone + NADH + H+ <=> Phylloquinol + NAD+ (R03816, EC 1.6.5.2). Catalysed by NAD(P)H dehydrogenase (quinone): E5225_00630.
  Menaquinone => Menaquinol. Menaquinone + H+ + NADH <=> Menaquinol + NAD+ (R02964, EC 1.6.5.2). Catalysed by NAD(P)H dehydrogenase (quinone): E5225_00630.
  2-Polyprenyl-6-methoxy-1,4-benzoquinone + S-Adenosyl-L-methionine <=> 2-Polyprenyl-3-methyl-6-methoxy-1,4-benzoquinone + S-Adenosyl-L-homocysteine (R08774). Catalysed by demethylmenaquinone methyltransferase / 2-methoxy-6-polyprenyl-1,4-benzoquinol methylase: E5225_04060.

Compounds on the reference map, across all species
L-Tyrosine; 4-Hydroxybenzoate; p-Coumaroyl-CoA; Chorismate; Geranyl diphosphate; Geranylgeranyl diphosphate; Ubiquinol; trans-Cinnamate; Homogentisate; 4-Coumarate; Menaquinone; Isochorismate; 3-(4-Hydroxyphenyl)pyruvate; Phylloquinone; alpha-Tocopherol; gamma-Tocopherol; 2-Succinylbenzoate; 4-Hydroxybenzoyl-CoA; 2-Succinylbenzoyl-CoA; Phylloquinol; 1,4-Dihydroxy-2-naphthoate; (R)-3-(4-Hydroxyphenyl)lactate; 4-(beta-D-Glucosyloxy)benzoate; all-trans-Nonaprenyl diphosphate; Phytyl diphosphate; 2-Polyprenylphenol; (1R,6R)-6-Hydroxy-2-succinylcyclohexa-2,4-diene-1-carboxylate; Menaquinol; all-trans-Polyprenyl diphosphate; 4-Hydroxy-3-polyprenylbenzoate; Vitamin K1 epoxide; Spirodilactone; Geranylhydroquinone; 2-Phytyl-1,4-naphthoquinone; delta-Tocopherol; beta-Tocopherol; alpha-Tocotrienol; beta-Tocotrienol; gamma-Tocotrienol; delta-Tocotrienol; 1,4-Dihydroxy-2-naphthoyl-CoA; 2-Methyl-6-phytylquinol; 2,3-Dimethyl-5-phytylquinol; 2-Succinyl-5-enolpyruvyl-6-hydroxy-3-cyclohexene-1-carboxylate; Plastoquinol-9; Futalosine; Dehypoxanthine futalosine; Cyclic dehypoxanthine futalosine; 1,4-Dihydroxy-6-naphthoate; Shikonin; 2-Polyprenyl-6-hydroxyphenol; 2-Polyprenyl-6-methoxyphenol; 3,4-Dihydroxy-5-polyprenylbenzoate; 3-Methoxy-4-hydroxy-5-polyprenylbenzoate; 2-Methyl-6-solanyl-1,4-benzoquinol; Geranyl-hydroxybenzoate; 3''-Hydroxy-geranylhydroquinone; Deoxyshikonin; Dihydroechinofuran; Dihydroshikonofuran; Demethylmenaquinol; 2-Methoxy-6-all-trans-polyprenyl-1,4-benzoquinol; 5-Methoxy-2-methyl-3-(all-trans-polyprenyl)benzene-1,4-diol; 2,3-Epoxymenaquinone; 6-Geranylgeranyl-2-methylbenzene-1,4-diol; 6-Geranylgeranyl-2,3-dimethylbenzene-1,4-diol; 3-[(1-Carboxyvinyl)oxy]benzoate; 6-Amino-6-deoxyfutalosine; Demethylphylloquinol; 3-Demethylubiquinol; 2-Carboxy-1,4-naphthoquinone

Related pathways
  Oxidative phosphorylation; Phenylalanine, tyrosine and tryptophan biosynthesis; Terpenoid backbone biosynthesis
